Phytohormone action > auxin > conjugation and degradation > indole-3-acetic acid-amido synthetase
Manihot esculenta, MapMan bin assignment (MapMan store resource 540)

Identifier: 11.2.3.1
Parent bin: Phytohormone action > auxin > conjugation and degradation

Genes assigned to this bin (6):
- LOC110618610 (probable indole-3-acetic acid-amido synthetase GH3.1)
- LOC110612120 (indole-3-acetic acid-amido synthetase GH3.6)
- LOC110629542 (probable indole-3-acetic acid-amido synthetase GH3.1)
- LOC110628022 (probable indole-3-acetic acid-amido synthetase GH3.1)
- manes.12g109300
- LOC110600966 (indole-3-acetic acid-amido synthetase GH3.6)
